Cysteine and methionine metabolism - Nitrobacter sp. CN101
KEGG pathway nitr00270
Organism: Nitrobacter sp. CN101
The steps and any description are KEGG's general ones. This genome's genes are matched to them by orthology.
Only part of this genome's gene assignments is listed here.
Class: Metabolism > Amino acid metabolism

Cysteine and methionine are sulfur-containing amino acids. Cysteine is synthesized from serine through different pathways in different organism groups. In bacteria and plants, cysteine is converted from serine (via acetylserine) by transfer of hydrogen sulfide. In animals, methionine-derived homocysteine is used as sulfur source and its condensation product with serine (cystathionine) is converted to cysteine. Cysteine is metabolized to pyruvate in multiple routes. Methionine is an essential amino acid, which animals cannot synthesize. In bacteria and plants, methionine is synthesized from aspartate. S-Adenosylmethionine (SAM), synthesized from methionine and ATP, is a methyl group donor in many important transfer reactions including DNA methylation for regulation of gene expression. SAM may also be used to regenerate methionine in the methionine salvage pathway.

Reactions
* L-Methionine => S-Adenosyl-L-methionine. Orthophosphate + Diphosphate + S-Adenosyl-L-methionine <=> ATP + L-Methionine + H2O (R00177, EC 2.5.1.6). Catalysed by S-adenosylmethionine synthetase: metK (NvuCN101_15590).
* L-Cystathionine => L-Homocysteine. L-Cystathionine + H2O <=> L-Homocysteine + Ammonia + Pyruvate (R01286, EC 4.4.1.13). Catalysed by cysteine-S-conjugate beta-lyase: metC (NvuCN101_28470).
* L-Cysteine <=> Pyruvate. L-Cysteine + H2O <=> Hydrogen sulfide + Pyruvate + Ammonia (R00782, EC 4.4.1.13). Catalysed by cysteine-S-conjugate beta-lyase: metC.
* L-Cystine => Thiocysteine. L-Cystine + H2O <=> Pyruvate + Ammonia + Thiocysteine (R02408, EC 4.4.1.13). Catalysed by cysteine-S-conjugate beta-lyase: metC.
